Pyruvate metabolism in Alkaliphilus peptidifermentans DSM 18978
Subsystem of EMBL GEMs Alkaliphilus peptidifermentans DSM 18978, a genome-scale metabolic model of Alkaliphilus peptidifermentans DSM 18978. It holds 9 reactions and 14 genes.
The model file names no subsystems; reactions are grouped by the subsystem or pathway that their identifiers have in BiGG, VMH, KEGG or MetaCyc, so a group may be only a fragment of its pathway.

- Acetate + ATP ⇌ Acetyl phosphate + ADP in the cytosol. Acetate kinase (EC 2.7.2.15), encoded by WP_091544450.1.
- Acetyl-CoA + Phosphate ⇌ Acetyl phosphate + CoA in the cytosol. Phosphotransacetylase (EC 2.3.1.8), encoded by WP_091546637.1.
- Ethanol + NAD+ ⇌ Acetaldehyde + H+ + NADH in the cytosol. Alcohol dehydrogenase (ethanol) (EC 1.1.1.71), encoded by WP_091540149.1 or WP_091542648.1.
- Acetaldehyde + CoA + NAD+ ⇌ Acetyl-CoA + H+ + NADH in the cytosol. Acetaldehyde dehydrogenase (acetylating) (EC 1.2.1.10), encoded by WP_091540149.1 or WP_091546781.1.
- Acetate + Succinyl-CoA ⇌ Acetyl-CoA + Succinate in the cytosol. Succinyl-CoA:acetate CoA transferase (EC 2.8.3.18), encoded by WP_091545804.1.
- L-Lactate ⇌ D-Lactate in the cytosol. Lactate racemase (EC 5.1.2.1), encoded by WP_091543278.1.
- ATP [cytosol] + H2O [cytosol] + Sodium [cytosol] → ADP [cytosol] + H+ [cytosol] + Phosphate [cytosol] + Sodium [extracellular space]. Sodium transport out via ABC system (EC 3.6.3.15, 3.6.3.7), encoded by WP_091546985.1 and WP_091546988.1.
- H+ + Oxaloacetate → CO2 + Pyruvate in the cytosol. Oxaloacetate decarboxylase (EC 4.1.1.3), encoded by WP_091546310.1.
- CoA + Pyruvate → Acetyl-CoA + Formate in the cytosol. Pyruvate formate lyase (EC 2.3.1.54), encoded by WP_091545328.1 or (WP_091540255.1 and WP_091547588.1) or (WP_091545328.1 and WP_091545330.1).

Genes: WP_091540149.1, WP_091546781.1, WP_091544450.1, WP_091542648.1, WP_091543278.1, WP_091546985.1, WP_091546988.1, WP_091546310.1, WP_091545328.1, WP_091540255.1, WP_091547588.1, WP_091545330.1, WP_091546637.1, WP_091545804.1